RNA processing > messenger ribonucleoparticle (mRNP) export > TREX/THO mRNP trafficking complex > UAP56-associated mRNA export factor (MOS11)
Solanum lycopersicum, MapMan bin assignment (PLAZA 5.0)

Identifier: 16.10.1.4
Parent bin: RNA processing > messenger ribonucleoparticle (mRNP) export > TREX/THO mRNP trafficking complex

Genes assigned to this bin (2):
- LOC101267179 (pathogenesis-related protein PRB1-2)
- Solyc09g007090.4
